DTTP biosynthesis in Aedoeadaptatus ivorii

Class: Pyrimidine metabolism. Proteins placed by automatic annotation (unreviewed entries).

Member: thymidylate synthase (FAD) (EC 2.1.1.148). Genes: thyX (NCTC13079_01480, A0A448V391)
  dUMP + (6R)-5,10-methylene-5,6,7,8-tetrahydrofolate + NADPH + H(+) = dTMP + (6S)-5,6,7,8-tetrahydrofolate + NADP(+) [RHEA:29043]
